Pathway: Pentose phosphate pathway - Pyramidobacter sp. YE332
KEGG pathway pyy00030
Organism: Pyramidobacter sp. YE332 (Prokaryotes > Bacteria > Synergistota > Pyramidobacter)
Projected from a reference pathway through KEGG orthologs, so not all of it need apply to this organism.
Class: Metabolism > Carbohydrate metabolism

[Pentose phosphate pathway (Pentose phosphate cycle) (module M00004, partly present)]
Step 1: beta-D-Glucose 6-phosphate => D-Glucono-1,5-lactone 6-phosphate. Reaction R02736 or R10907. No gene is listed for this step.
Step 2: D-Glucono-1,5-lactone 6-phosphate => 6-Phospho-D-gluconate. Reaction R02035. No gene is listed for this step.
Step 3: 6-Phospho-D-gluconate => D-Ribulose 5-phosphate. Reaction R01528 or R10221. No gene is listed for this step.
Step 4: D-Ribulose 5-phosphate <=> D-Xylulose 5-phosphate (R01529, EC 5.1.3.1). Catalysed by ribulose-phosphate 3-epimerase: rpe (RAH42_01135).
Step 5: From the product of step 3: D-Ribulose 5-phosphate <=> D-Ribose 5-phosphate. Reaction R01056. No gene is listed for this step.
Step 6: D-Ribose 5-phosphate + D-Xylulose 5-phosphate <=> Sedoheptulose 7-phosphate + D-Glyceraldehyde 3-phosphate. Sedoheptulose 7-phosphate + D-Glyceraldehyde 3-phosphate <=> D-Ribose 5-phosphate + D-Xylulose 5-phosphate (R01641, EC 2.2.1.1). Catalysed by transketolase: RAH42_05345.
Step 7: Sedoheptulose 7-phosphate + D-Glyceraldehyde 3-phosphate <=> D-Erythrose 4-phosphate + D-Fructose 6-phosphate (R08575, EC 2.2.1.2). Catalysed by transaldolase: tal (RAH42_11845).
Step 8: D-Erythrose 4-phosphate + D-Xylulose 5-phosphate <=> D-Fructose 6-phosphate + D-Glyceraldehyde 3-phosphate. D-Fructose 6-phosphate + D-Glyceraldehyde 3-phosphate <=> D-Erythrose 4-phosphate + D-Xylulose 5-phosphate (R01067, EC 2.2.1.1). Catalysed by transketolase: RAH42_05345.
Step 9: D-Fructose 6-phosphate <=> alpha-D-Glucose 6-phosphate. alpha-D-Glucose 6-phosphate <=> D-Fructose 6-phosphate (R13199, EC 5.3.1.9). Catalysed by glucose-6-phosphate isomerase: RAH42_08020.
Step 10: alpha-D-Glucose 6-phosphate <=> beta-D-Glucose 6-phosphate (R02739, EC 5.3.1.9). Catalysed by glucose-6-phosphate isomerase: RAH42_08020.

[Formaldehyde assimilation, ribulose monophosphate pathway (module M00345, partly present)]
Step 1: D-Ribulose 5-phosphate + Formaldehyde <=> D-arabino-Hex-3-ulose 6-phosphate. Reaction R05338. No gene is listed for this step.
Step 2: D-arabino-Hex-3-ulose 6-phosphate <=> D-Fructose 6-phosphate. Reaction R05339. No gene is listed for this step.
Step 3: D-Fructose 6-phosphate => D-Fructose 1,6-bisphosphate. ATP + D-Fructose 6-phosphate <=> ADP + D-Fructose 1,6-bisphosphate (R00756, EC 2.7.1.11). Catalysed by 6-phosphofructokinase 1: pfkA (RAH42_05450).
Step 4: D-Fructose 1,6-bisphosphate <=> D-Glyceraldehyde 3-phosphate. D-Fructose 1,6-bisphosphate <=> Glycerone phosphate + D-Glyceraldehyde 3-phosphate (R01068, EC 4.1.2.13). Catalysed by fructose-bisphosphate aldolase, class II: RAH42_10140.

[Further reactions]
* D-Glyceraldehyde => D-Glycerate. D-Glyceraldehyde + H2O + Oxidized ferredoxin <=> D-Glycerate + H+ + Reduced ferredoxin (R08571, EC 1.2.7.5). Catalysed by aldehyde:ferredoxin oxidoreductase: RAH42_12355.
* D-Fructose 1,6-bisphosphate => D-Fructose 6-phosphate. D-Fructose 1,6-bisphosphate + H2O <=> D-Fructose 6-phosphate + Orthophosphate (R00762, EC 3.1.3.11). Catalysed by fructose-1,6-bisphosphatase II: glpX (RAH42_06050).
* alpha-D-Glucose 6-phosphate <=> beta-D-Fructose 6-phosphate (R02740, EC 5.3.1.9). Catalysed by glucose-6-phosphate isomerase: RAH42_08020.
* alpha-D-Ribose 1-phosphate <=> D-Ribose 5-phosphate (R01057, EC 5.4.2.2). Catalysed by phosphoglucomutase: RAH42_05115; phosphomannomutase / phosphoglucomutase: RAH42_08260.
* 2-Deoxy-D-ribose 5-phosphate <=> D-Glyceraldehyde 3-phosphate. 2-Deoxy-D-ribose 5-phosphate <=> D-Glyceraldehyde 3-phosphate + Acetaldehyde (R01066, EC 4.1.2.4). Catalysed by deoxyribose-phosphate aldolase: deoC (RAH42_08865).
